Organism: Dickeya dadantii 3937. Proteins placed by automatic annotation (unreviewed entries).

Sub-pathway: 3-deoxy-D-manno-octulosonate from D-ribulose 5-phosphate
Step 2 of 3: 3-deoxy-8-phosphooctulonate synthase (EC 2.5.1.55). Genes: kdsA (Dda3937_00038, E0SCL0)
  D-arabinose 5-phosphate + phosphoenolpyruvate + H2O = 3-deoxy-alpha-D-manno-2-octulosonate-8-phosphate + phosphate [RHEA:14053]
Step 3 of 3: 3-deoxy-manno-octulosonate-8-phosphatase (EC 3.1.3.45). Genes: kdsC (Dda3937_00686, E0SHC7)
  3-deoxy-alpha-D-manno-2-octulosonate-8-phosphate + H2O = 3-deoxy-alpha-D-manno-oct-2-ulosonate + phosphate [RHEA:11500]

Pathway: 3-deoxy-D-manno-octulosonate biosynthesis (carbohydrate biosynthesis) in Dickeya dadantii 3937.
